KBase model GCF_000328565.1: Tryptophan metabolism
Organism: Mycobacterium sp. JS623
3 reactions and 3 genes.
The model file names no subsystems; reactions are grouped by the subsystem or pathway that their identifiers have in BiGG, VMH, KEGG or MetaCyc, so a group may be only a fragment of its pathway.

- L-Tryptophan + H+ -> CO2 + Tryptamine in the cytosol. L-Tryptophan decarboxy-lyase (EC 4.1.1.105, 4.1.1.28), encoded by MYCSM_RS16485 and MYCSM_RS11155.
- H+ + Indolepyruvate -> CO2 + Indoleacetaldehyde in the cytosol. 3-(indol-3-yl)pyruvate carboxy-lyase [(2-indol-3-yl)acetaldehyde-forming] (EC 4.1.1.43, 4.1.1.74), encoded by MYCSM_RS16485 and MYCSM_RS11155.
- H2O + Indole-3-acetamide -> NH3 + Indoleacetate in the cytosol. Indole-3-acetamide amidohydrolase (EC 3.5.1.4), encoded by MYCSM_RS02615.